EMBL GEMs Xenophilus azovorans DSM 13620: Purine and Pyrimidine Biosynthesis
Organism: Xenophilus azovorans DSM 13620
24 reactions and 25 genes.
The model file names no subsystems; reactions are grouped by the subsystem or pathway that their identifiers have in BiGG, VMH, KEGG or MetaCyc, so a group may be only a fragment of its pathway.

1. Aspartate carbamoyltransferase (ASPCT), EC 2.1.3.2
   L-Aspartate + Carbamoyl phosphate => N-Carbamoyl-L-aspartate + H+ + Phosphate  (cytosol)
   Genes: WP_038207877.1

2. Dihydroorotase (DHORTS), EC 3.5.2.3
   (S)-Dihydroorotate + H2O <=> N-Carbamoyl-L-aspartate + H+  (cytosol)
   Genes: WP_038207880.1 or WP_038213756.1 or WP_038217916.1

3. CTP synthase (glutamine) (CTPS2), EC 6.3.4.2
   ATP + L-Glutamine + H2O + UTP => ADP + CTP + L-Glutamate + 2 H+ + Phosphate  (cytosol)
   Genes: WP_038207631.1

4. Dihydoorotic acid dehydrogenase (quinone8) (DHORD2)
   (S)-Dihydroorotate + Ubiquinone-8 => Orotate + Ubiquinol-8  (cytosol)
   Genes: WP_038210223.1

5. Orotate phosphoribosyltransferase (ORPT), EC 2.4.2.10
   Orotidine 5'-phosphate + Diphosphate <=> Orotate + 5-Phospho-alpha-D-ribose 1-diphosphate  (cytosol)
   Genes: WP_051953689.1

6. Glutamine phosphoribosyldiphosphate amidotransferase (GLUPRT), EC 2.4.2.14
   L-Glutamine + H2O + 5-Phospho-alpha-D-ribose 1-diphosphate => L-Glutamate + Diphosphate + 5-Phospho-beta-D-ribosylamine  (cytosol)
   Genes: WP_038212227.1

7. Phosphoribosylglycinamide synthase (PRAGSr), EC 6.3.4.13
   ATP + Glycine + 5-Phospho-beta-D-ribosylamine <=> ADP + N1-(5-Phospho-D-ribosyl)glycinamide + H+ + Phosphate  (cytosol)
   Genes: WP_038208959.1

8. Phosphoribosylglycinamide formyltransferase (GARFT), EC 2.1.2.2
   10-Formyltetrahydrofolate + N1-(5-Phospho-D-ribosyl)glycinamide <=> N2-Formyl-N1-(5-phospho-D-ribosyl)glycinamide + H+ + 5,6,7,8-Tetrahydrofolate  (cytosol)
   Genes: WP_038206863.1

9. Phosphoribosylformylglycinamidine synthase (PRFGS), EC 6.3.5.3
   ATP + N2-Formyl-N1-(5-phospho-D-ribosyl)glycinamide + L-Glutamine + H2O => ADP + 2-(Formamido)-N1-(5-phospho-D-ribosyl)acetamidine + L-Glutamate + H+ + Phosphate  (cytosol)
   Genes: WP_084217450.1

10. Phosphoribosylaminoimidazole synthase (PRAIS), EC 6.3.3.1
   ATP + 2-(Formamido)-N1-(5-phospho-D-ribosyl)acetamidine => ADP + 5-amino-1-(5-phospho-D-ribosyl)imidazole + 2 H+ + Phosphate  (cytosol)
   Genes: WP_038217791.1

11. Phosphoribosylaminoimidazolecarboxamide formyltransferase (AICART), EC 2.1.2.3
   10-Formyltetrahydrofolate + 5-Amino-1-(5-Phospho-D-ribosyl)imidazole-4-carboxamide <=> 5-Formamido-1-(5-phospho-D-ribosyl)imidazole-4-carboxamide + 5,6,7,8-Tetrahydrofolate  (cytosol)
   Genes: WP_038207843.1

12. IMP cyclohydrolase (IMPC), EC 3.5.4.10
   H2O + IMP <=> 5-Formamido-1-(5-phospho-D-ribosyl)imidazole-4-carboxamide  (cytosol)
   Genes: WP_038207843.1

13. GAR transformylase-T (GART), EC 2.1.2.-
   ATP + Formate + N1-(5-Phospho-D-ribosyl)glycinamide => ADP + N2-Formyl-N1-(5-phospho-D-ribosyl)glycinamide + H+ + Phosphate  (cytosol)
   Genes: WP_038211257.1

14. Dihydroorotic acid (menaquinone-8) (DHORD5)
   (S)-Dihydroorotate + Menaquinone 8 => Menaquinol 8 + Orotate  (cytosol)
   Genes: WP_038210223.1

15. Dihydoorotic acid dehydrogenase  irreversible (DHORDi), EC 1.3.99.11
   (S)-Dihydroorotate + O2 => Hydrogen peroxide + Orotate  (cytosol)
   Genes: WP_038210223.1

16. Orotidine-5'-phosphate decarboxylase (OMPDC), EC 4.1.1.23
   H+ + Orotidine 5'-phosphate => CO2 + UMP  (cytosol)
   Genes: WP_038200426.1

17. Phosphoribosylaminoimidazolesuccinocarboxamide synthase (PRASCSi), EC 6.3.2.6
   5-amino-1-(5-phospho-D-ribosyl)imidazole-4-carboxylate + L-Aspartate + ATP => (S)-2-[5-Amino-1-(5-phospho-D-ribosyl)imidazole-4-carboxamido]succinate + ADP + H+ + Phosphate  (cytosol)
   Genes: WP_038200443.1

18. Adenylosuccinate lyase (ADSL2r), EC 4.3.2.2
   (S)-2-[5-Amino-1-(5-phospho-D-ribosyl)imidazole-4-carboxamido]succinate <=> 5-Amino-1-(5-Phospho-D-ribosyl)imidazole-4-carboxamide + Fumarate  (cytosol)
   Genes: WP_038200527.1

19. Adenylsuccinate lyase (ADSL1r), EC 4.3.2.2
   N6-(1,2-Dicarboxyethyl)-AMP <=> AMP + Fumarate  (cytosol)
   Genes: WP_038200527.1

20. Adenylosuccinate synthase (ADSS), EC 6.3.4.4
   L-Aspartate + GTP + IMP => N6-(1,2-Dicarboxyethyl)-AMP + GDP + 2 H+ + Phosphate  (cytosol)
   Genes: WP_038210314.1

21. GMP reductase (GMPR), EC 1.7.1.7
   GMP + 2 H+ + NADPH => IMP + NADP+ + Ammonium  (cytosol)
   Genes: WP_038205134.1

22. IMP dehydrogenase (IMPD), EC 1.1.1.205
   H2O + IMP + NAD+ => H+ + NADH + Xanthosine 5'-phosphate  (cytosol)
   Genes: WP_038213327.1 or WP_038216764.1 or WP_038216900.1

23. GMP synthase (GMPS), EC 6.3.5.2
   ATP + Ammonium + Xanthosine 5'-phosphate => AMP + GMP + 2 H+ + Diphosphate  (cytosol)
   Genes: WP_038212001.1 or WP_051953036.1

24. GMP synthase (GMPS2), EC 6.3.5.2
   ATP + L-Glutamine + H2O + Xanthosine 5'-phosphate => AMP + L-Glutamate + GMP + 2 H+ + Diphosphate  (cytosol)
   Genes: WP_038212001.1 or WP_038216896.1 or WP_051953036.1

Genes: WP_038200527.1, WP_038210314.1, WP_038207843.1, WP_038207877.1, WP_038207631.1, WP_038210223.1, WP_038207880.1, WP_038213756.1, WP_038217916.1, WP_038206863.1, WP_038211257.1, WP_038212227.1, WP_038205134.1, WP_038212001.1, WP_051953036.1, WP_038216896.1, WP_038213327.1, WP_038216764.1, WP_038216900.1, WP_038200426.1, WP_051953689.1, WP_038208959.1, WP_038217791.1, WP_038200443.1, WP_084217450.1